Campylobacter lari subsp. concheus LMG 21009

Carbohydrate-active enzymes of this genome, by CAZy family (locus or protein name [GenBank protein]).
Taxonomy ID: 488545
Lineage: cellular organisms; Bacteria; Pseudomonadati; Campylobacterota; Epsilonproteobacteria; Campylobacterales; Campylobacteraceae; Campylobacter; Campylobacter lari
Glycoside Hydrolases (GH) in 4 proteins; GlycosylTransferases (GT) in 21 proteins; Carbohydrate Esterases (CE) in 1 proteins; Carbohydrate-Binding Modules (CBM) in 2 proteins

GH23 (1): CLCT_0734 (SlT) [QEL06814.1]
GH23+CBM50 (1): CLCT_0666 (MltD) [QEL06746.1]
GH73 (1): CLCT_0054 [QEL06174.1]
GHnc (1): CLCT_0012 [QEL06135.1]
GT2 (3): CLCT_1190 (WaaV) [QEL07260.1]; CLCT_1199 [QEL07269.1]; CLCT_1201 [QEL07271.1]
GT2+GT2 (1): CLCT_1202 [QEL07272.1]
GT4 (3): CLCT_1208 (PglH) [QEL07278.1]; CLCT_1211 (PglA) [QEL07281.1]; CLCT_1209 (PglJ) [QEL07279.1]
GT9 (2): CLCT_1204 (WaaC) [QEL07274.1]; CLCT_1189 (WaaF) [QEL07259.1]
GT19 (1): CLCT_1321 (LpxB) [QEL07386.1]
GT25 (1): CLCT_1191 [QEL07261.1]
GT28 (1): CLCT_0765 (MurG) [QEL06844.1]
GT30 (1): CLCT_0953 (KdtA) [QEL07027.1]
GT51 (2): CLCT_1028 (PbpA) [QEL07102.1]; CLCT_1442 (PbpB) [QEL07496.1]
GT66 (1): CLCT_1210 (PglB) [QEL07280.1]
GT107+GT107 (1): CLCT_0316 (KpsC) [QEL06429.1]
GT119 (2): CLCT_0620 (RodA) [QEL06701.1]; CLCT_0597 (FtsW) [QEL06684.1]
GTnc (1): CLCT_0654 [QEL06734.1]
GTnc+GTnc (1): CLCT_0298 [QEL06411.1]
CE11 (1): CLCT_0214 (LpxC) [QEL06328.1]
CBM47 (1): CLCT_0300 [QEL06413.1]